Nitrotoluene degradation - Halomonas aestuarii
KEGG pathway hsi00633
Organism: Halomonas aestuarii (Prokaryotes > Bacteria > other Gammaproteobacteria > Halomonas)
The steps and any description are KEGG's general ones. This genome's genes are matched to them by orthology.
Class: Metabolism > Xenobiotics biodegradation and metabolism

[Reactions]
- Trinitrotoluene => 4-Hydroxylamino-2,6-dinitrotoluene. Trinitrotoluene + 2 NADPH + 2 H+ <=> 4-Hydroxylamino-2,6-dinitrotoluene + 2 NADP+ + H2O (R08014, EC 1.-.-.-). Catalysed by N-ethylmaleimide reductase: BOX17_13120.
- Trinitrotoluene => 4-Hydroxylamino-2,6-dinitrotoluene. Trinitrotoluene + 2 NADH + 2 H+ <=> 4-Hydroxylamino-2,6-dinitrotoluene + 2 NAD+ + H2O (R08017, EC 1.-.-.-). Catalysed by N-ethylmaleimide reductase: BOX17_13120.
- Trinitrotoluene => 2-Hydroxylamino-4,6-dinitrotoluene. Trinitrotoluene + 2 NADH + 2 H+ <=> 2-Hydroxylamino-4,6-dinitrotoluene + 2 NAD+ + H2O (R08042, EC 1.-.-.-). Catalysed by N-ethylmaleimide reductase: BOX17_13120.
